Protein homeostasis > protein quality control > cytosolic  Hsp70 chaperone system
Schrenkiella parvula, MapMan bin assignment (PLAZA 5.0)

Identifier: 19.1.5
Parent bin: Protein homeostasis > protein quality control
Child terms with annotated genes: Protein homeostasis > protein quality control > cytosolic  Hsp70 chaperone system > chaperone (Hsp70) (7); Protein homeostasis > protein quality control > cytosolic  Hsp70 chaperone system > co-chaperone (Hsp40) (15); Protein homeostasis > protein quality control > cytosolic  Hsp70 chaperone system > nucleotide exchange factor (FES1) (3); Protein homeostasis > protein quality control > cytosolic  Hsp70 chaperone system > nucleotide exchange factor (BAG) (4)

Protein homeostasis > protein quality control > cytosolic  Hsp70 chaperone system > chaperone (Hsp70) (7):
- Sp3g07820
- Sp6g40020
- Sp1g14350
- Sp3g10720
- Sp6g40010
- Sp2g05640
- Sp4g14520

Protein homeostasis > protein quality control > cytosolic  Hsp70 chaperone system > co-chaperone (Hsp40) (15):
Sp5g17220, Sp7g36670, Sp6g23130, Sp3g33770, Sp2g04820, Sp2g22010, Sp3g07300, Sp5g14020, Sp1g18750, Sp7g26450, Sp6g40700, Sp5g31850, Sp4g00670, Sp1g08950, Sp5g32180

Protein homeostasis > protein quality control > cytosolic  Hsp70 chaperone system > nucleotide exchange factor (FES1) (3):
Sp3g07730, Sp6g40290, Sp5g08580

Protein homeostasis > protein quality control > cytosolic  Hsp70 chaperone system > nucleotide exchange factor (BAG) (4):
Sp6g35680 Sp6g14320 Sp2g25280 Sp5g10490
